UDP-alpha-D-glucuronate biosynthesis in Sphingomonas psychrotolerans

Class: Nucleotide-sugar biosynthesis. Proteins placed by automatic annotation (unreviewed entries).

Sub-pathway: UDP-alpha-D-glucuronate from UDP-alpha-D-glucose
Step 1 of 1: UDP-glucose 6-dehydrogenase (EC 1.1.1.22). Genes: CVN68_00360 (A0A2K8M9S6), CVN68_21780 (A0A2K8MMH4)
  UDP-alpha-D-glucose + 2 NAD(+) + H2O = UDP-alpha-D-glucuronate + 2 NADH + 3 H(+) [RHEA:23596]
